L-histidine biosynthesis in Jannaschia rubra

Class: Amino-acid biosynthesis. Proteins placed by automatic annotation (unreviewed entries).

Sub-pathway: L-histidine from 5-phospho-alpha-D-ribose 1-diphosphate
Step 1 of 9: ATP phosphoribosyltransferase (EC 2.4.2.17). Genes: hisG (JAN5088_02297, A0A0M6XTK6)
  1-(5-phospho-beta-D-ribosyl)-ATP + diphosphate = 5-phospho-alpha-D-ribose 1-diphosphate + ATP [RHEA:18473]
Step 2 of 9: phosphoribosyl-ATP diphosphatase (EC 3.6.1.31). Genes: hisE (JAN5088_00798, A0A0M6XM79)
  1-(5-phospho-beta-D-ribosyl)-ATP + H2O = 1-(5-phospho-beta-D-ribosyl)-5'-AMP + diphosphate + H(+) [RHEA:22828]
Step 3 of 9: phosphoribosyl-AMP cyclohydrolase (EC 3.5.4.19); phosphoribosyl-ATP diphosphatase (EC 3.6.1.31). Genes: hisI (JAN5088_01770, A0A0M6XS50)
  1-(5-phospho-beta-D-ribosyl)-5'-AMP + H2O = 1-(5-phospho-beta-D-ribosyl)-5-[(5-phospho-beta-D-ribosylamino)methylideneamino]imidazole-4-carboxamide [RHEA:20049]
  1-(5-phospho-beta-D-ribosyl)-ATP + H2O = 1-(5-phospho-beta-D-ribosyl)-5'-AMP + diphosphate + H(+) [RHEA:22828]
Step 4 of 9: 1-(5-phosphoribosyl)-5-[(5-phosphoribosylamino)methylideneamino]imidazole-4-carboxamide isomerase (EC 5.3.1.16). Genes: hisA (JAN5088_00795, A0A0M6XPI8)
  1-(5-phospho-beta-D-ribosyl)-5-[(5-phospho-beta-D-ribosylamino)methylideneamino]imidazole-4-carboxamide = 5-[(5-phospho-1-deoxy-D-ribulos-1-ylimino)methylamino]-1-(5-phospho-beta-D-ribosyl)imidazole-4-carboxamide [RHEA:15469]
Step 5 of 9: imidazole glycerol-phosphate synthase (EC 4.3.2.10). Genes: hisF (JAN5088_00797, A0A0M6XN82)
  5-[(5-phospho-1-deoxy-D-ribulos-1-ylimino)methylamino]-1-(5-phospho-beta-D-ribosyl)imidazole-4-carboxamide + L-glutamine = D-erythro-1-(imidazol-4-yl)glycerol 3-phosphate + 5-amino-1-(5-phospho-beta-D-ribosyl)imidazole-4-carboxamide + L-glutamate + H(+) [RHEA:24793]
Step 5 of 9: imidazole glycerol-phosphate synthase (EC 4.3.2.10); glutaminase (EC 3.5.1.2). Genes: hisH1 (JAN5088_00792, A0A0M6XMY5)
  5-[(5-phospho-1-deoxy-D-ribulos-1-ylimino)methylamino]-1-(5-phospho-beta-D-ribosyl)imidazole-4-carboxamide + L-glutamine = D-erythro-1-(imidazol-4-yl)glycerol 3-phosphate + 5-amino-1-(5-phospho-beta-D-ribosyl)imidazole-4-carboxamide + L-glutamate + H(+) [RHEA:24793]
  L-glutamine + H2O = L-glutamate + NH4(+) [RHEA:15889]
Step 6 of 9: imidazoleglycerol-phosphate dehydratase (EC 4.2.1.19). Genes: hisB (JAN5088_00791, A0A0M6XP97)
  D-erythro-1-(imidazol-4-yl)glycerol 3-phosphate = 3-(imidazol-4-yl)-2-oxopropyl phosphate + H2O [RHEA:11040]
Step 7 of 9: histidinol-phosphate transaminase (EC 2.6.1.9). Genes: hisC2 (JAN5088_00205, A0A0M6XLJ9)
  L-histidinol phosphate + 2-oxoglutarate = 3-(imidazol-4-yl)-2-oxopropyl phosphate + L-glutamate [RHEA:23744]
Step 8 of 9: histidinol-phosphatase (EC 3.1.3.15). Genes: hisN (JAN5088_00905, A0A0M6XN78)
  L-histidinol phosphate + H2O = L-histidinol + phosphate [RHEA:14465]
Step 9 of 9: histidinol dehydrogenase (EC 1.1.1.23). Genes: hisD (JAN5088_00446, A0A0M6XL93)
  L-histidinol + 2 NAD(+) + H2O = L-histidine + 2 NADH + 3 H(+) [RHEA:20641]
